ADP-L-glycero-beta-D-manno-heptose biosynthesis in Shewanella mangrovi

Class: Nucleotide-sugar biosynthesis. Proteins placed by automatic annotation (unreviewed entries).

Sub-pathway: ADP-L-glycero-beta-D-manno-heptose from D-glycero-beta-D-manno-heptose 7-phosphate
Step 3 of 4: D-glycero-beta-D-manno-heptose 1-phosphate adenylyltransferase (EC 2.7.7.70); D-glycero-beta-D-manno-heptose-7-phosphate kinase (EC 2.7.1.167). Genes: hldE (HR45_01410, A0A094LV18)
  D-glycero-beta-D-manno-heptose 1-phosphate + ATP + H(+) = ADP-D-glycero-beta-D-manno-heptose + diphosphate [RHEA:27465]
  D-glycero-beta-D-manno-heptose 7-phosphate + ATP = D-glycero-beta-D-manno-heptose 1,7-bisphosphate + ADP + H(+) [RHEA:27473]
